UDP-alpha-D-xylose biosynthesis in Calocera cornea HHB12733

Class: Nucleotide-sugar biosynthesis. Proteins placed by automatic annotation (unreviewed entries).

Sub-pathway: UDP-alpha-D-xylose from UDP-alpha-D-glucuronate
Step 1 of 1: UDP-glucuronate decarboxylase (EC 4.1.1.35). Genes: CALCODRAFT_472388 (A0A165EQI7)
  UDP-alpha-D-glucuronate + H(+) = UDP-alpha-D-xylose + CO2 [RHEA:23916]
